Galactose metabolism in Aeromicrobium phragmitis

Class: Carbohydrate metabolism. Proteins placed by automatic annotation (unreviewed entries).

Member: UDP-glucose 4-epimerase (EC 5.1.3.2). Genes: galE (D9V41_08185, A0A3L8PKI6)
  UDP-alpha-D-glucose = UDP-alpha-D-galactose [RHEA:22168]
